Molybdopterin biosynthesis in Candidatus Vecturithrix granuli

Class: Cofactor biosynthesis. Proteins placed by automatic annotation (unreviewed entries).

Member: molybdopterin molybdotransferase (EC 2.10.1.1). Genes: U27_03629 (A0A081BWG1), U27_05880 (A0A081C2V0)
  adenylyl-molybdopterin + molybdate = Mo-molybdopterin + AMP + H(+) [RHEA:35047]
Member: GTP 3',8-cyclase (EC 4.1.99.22). Genes: moaA (U27_05879, A0A081C2U9)
  GTP + AH2 + S-adenosyl-L-methionine = (8S)-3',8-cyclo-7,8-dihydroguanosine 5'-triphosphate + 5'-deoxyadenosine + L-methionine + A + H(+) [RHEA:49576]
Member: cyclic pyranopterin monophosphate synthase (EC 4.6.1.17). Genes: moaC (U27_06957, A0A081C5W6)
  (8S)-3',8-cyclo-7,8-dihydroguanosine 5'-triphosphate = cyclic pyranopterin phosphate + diphosphate [RHEA:49580]
Other members. Genes: U27_04976 (A0A081C098), U27_04978 (A0A081C0A0)
